# Vesicle trafficking > endocytic trafficking > Retromer-mediated protein recycling > Retromer complex > component VPS26c

Organism: Eucalyptus grandis
Source: MapMan bin assignment (PLAZA 5.0)

Genes assigned to this bin (2):
- Eucgr.B00996
- LOC104423493 (vacuolar protein sorting-associated protein 26C)

Identifier: 22.4.2.1.4
Parent bin: Vesicle trafficking > endocytic trafficking > Retromer-mediated protein recycling > Retromer complex
